Heparin biosynthesis in Trichuris suis

Class: Glycan metabolism. Proteins placed by automatic annotation (unreviewed entries).

Member: heparosan-N-sulfate-glucuronate 5-epimerase (EC 5.1.3.17). Genes: M513_01980 (A0A085MIP9)
  [heparosan-N-sulfate](n) = [heparan-N-sulfate](n) [RHEA:20197]
Other members. Genes: M513_01850 (A0A085MJE3)
